Organism: Limosilactobacillus albertensis. Proteins placed by automatic annotation (unreviewed entries).

Sub-pathway: 5-aminolevulinate from L-glutamyl-tRNA(Glu)
Step 1 of 2: glutamyl-tRNA reductase (EC 1.2.1.70). Genes: hemA (H5S40_04925, A0A7W3TRM6)
  (S)-4-amino-5-oxopentanoate + tRNA(Glu) + NADP(+) = L-glutamyl-tRNA(Glu) + NADPH + H(+) [RHEA:12344]
Step 2 of 2: glutamate-1-semialdehyde 2,1-aminomutase (EC 5.4.3.8). Genes: hemL (H5S40_04910, A0A7W3TRE1)
  (S)-4-amino-5-oxopentanoate = 5-aminolevulinate [RHEA:14265]

Sub-pathway: coproporphyrinogen-III from 5-aminolevulinate
Step 1 of 4: porphobilinogen synthase (EC 4.2.1.24). Genes: hemB (H5S40_04915, A0A7W3TRY6)
  2 5-aminolevulinate = porphobilinogen + 2 H2O + H(+) [RHEA:24064]

Pathway: protoporphyrin-IX biosynthesis (porphyrin-containing compound metabolism) in Limosilactobacillus albertensis.
